# Fluorobenzoate degradation - Herbaspirillum frisingense
KEGG pathway hfr00364
Organism: Herbaspirillum frisingense (Prokaryotes > Bacteria > Betaproteobacteria > Herbaspirillum)
The steps and any description are KEGG's general ones. This genome's genes are matched to them by orthology.
Class: Metabolism > Xenobiotics biodegradation and metabolism

Reactions:
* 2-Bromomaleylacetate => 2-Maleylacetate. 2-Bromomaleylacetate + NADH + H+ <=> 2-Maleylacetate + NAD+ + Bromide (R07781, EC 1.3.1.32). Catalysed by maleylacetate reductase: G5S34_20275.
* 2-Fluorobenzoate => 2-Fluorocyclohexadiene-cis,cis-1,2-diol-1-carboxylate. 2-Fluorobenzoate + NADH + H+ + Oxygen <=> 2-Fluorocyclohexadiene-cis,cis-1,2-diol-1-carboxylate + NAD+ (R08100, EC 1.14.12.10). Catalysed by benzoate/toluate 1,2-dioxygenase subunit alpha: G5S34_06725; benzoate/toluate 1,2-dioxygenase subunit beta: benB (G5S34_06730); benzoate/toluate 1,2-dioxygenase reductase component: G5S34_06735.
* 2-Fluorobenzoate => 6-Fluorocyclohexadiene-cis,cis-1,2-diol-1-carboxylate. 2-Fluorobenzoate + NADH + H+ + Oxygen <=> 6-Fluorocyclohexadiene-cis,cis-1,2-diol-1-carboxylate + NAD+ (R08101, EC 1.14.12.10). Catalysed by benzoate/toluate 1,2-dioxygenase subunit alpha: G5S34_06725; benzoate/toluate 1,2-dioxygenase subunit beta: benB; benzoate/toluate 1,2-dioxygenase reductase component: G5S34_06735.
* 3-Fluorocatechol => 2-Fluoro-cis,cis-muconate. 3-Fluorocatechol + Oxygen <=> 2-Fluoro-cis,cis-muconate (R08114, EC 1.13.11.1). Catalysed by catechol 1,2-dioxygenase: catA (G5S34_06720), catA (G5S34_19785).
* 5-Fluoromuconolactone => 2-Maleylacetate. 5-Fluoromuconolactone + H2O <=> 2-Maleylacetate + Hydrofluoric acid (R08120, EC 3.1.1.45). Catalysed by carboxymethylenebutenolidase: G5S34_02195, G5S34_23605.
* 4-Fluorocatechol => 3-Fluoro-cis,cis-muconate. 4-Fluorocatechol + Oxygen <=> 3-Fluoro-cis,cis-muconate (R08115, EC 1.13.11.1). Catalysed by catechol 1,2-dioxygenase: catA.
* 3-Fluoro-cis,cis-muconate <=> 4-Fluoromuconolactone (R08116, EC 5.5.1.1). Catalysed by muconate cycloisomerase: G5S34_06715, G5S34_19780.
* 4-Fluoromuconolactone => 2-Maleylacetate. 4-Fluoromuconolactone + H2O <=> 2-Maleylacetate + Hydrofluoric acid (R08121, EC 3.1.1.45). Catalysed by carboxymethylenebutenolidase: G5S34_02195, G5S34_23605.
* 3-Fluorobenzoate => 3-Fluorocyclohexadiene-cis,cis-1,2-diol-1-carboxylate. 3-Fluorobenzoate + NADH + Oxygen + H+ <=> 3-Fluorocyclohexadiene-cis,cis-1,2-diol-1-carboxylate + NAD+ (R08108, EC 1.14.12.10). Catalysed by benzoate/toluate 1,2-dioxygenase subunit alpha: G5S34_06725; benzoate/toluate 1,2-dioxygenase subunit beta: benB; benzoate/toluate 1,2-dioxygenase reductase component: G5S34_06735.
* 3-Fluorocyclohexadiene-cis,cis-1,2-diol-1-carboxylate => 3-Fluorocatechol. 3-Fluorocyclohexadiene-cis,cis-1,2-diol-1-carboxylate + NAD+ <=> 3-Fluorocatechol + NADH + CO2 + H+ (R08111, EC 1.3.1.25). Catalysed by dihydroxycyclohexadiene carboxylate dehydrogenase: G5S34_06740.
* 3-Fluorobenzoate => 5-Fluorocyclohexadiene-cis,cis-1,2-diol-1-carboxylate. 3-Fluorobenzoate + NADH + H+ + Oxygen <=> 5-Fluorocyclohexadiene-cis,cis-1,2-diol-1-carboxylate + NAD+ (R08109, EC 1.14.12.10). Catalysed by benzoate/toluate 1,2-dioxygenase subunit alpha: G5S34_06725; benzoate/toluate 1,2-dioxygenase subunit beta: benB; benzoate/toluate 1,2-dioxygenase reductase component: G5S34_06735.
* 5-Fluorocyclohexadiene-cis,cis-1,2-diol-1-carboxylate => 4-Fluorocatechol. 5-Fluorocyclohexadiene-cis,cis-1,2-diol-1-carboxylate + NAD+ <=> 4-Fluorocatechol + NADH + CO2 + H+ (R08112, EC 1.3.1.25). Catalysed by dihydroxycyclohexadiene carboxylate dehydrogenase: G5S34_06740.
* 4-Fluorobenzoate => 4-Fluorocyclohexadiene-cis,cis-1,2-diol-1-carboxylate. 4-Fluorobenzoate + NADH + H+ + Oxygen <=> 4-Fluorocyclohexadiene-cis,cis-1,2-diol-1-carboxylate + NAD+ (R08110, EC 1.14.12.10). Catalysed by benzoate/toluate 1,2-dioxygenase subunit alpha: G5S34_06725; benzoate/toluate 1,2-dioxygenase subunit beta: benB; benzoate/toluate 1,2-dioxygenase reductase component: G5S34_06735.
* 4-Fluorocyclohexadiene-cis,cis-1,2-diol-1-carboxylate => 4-Fluorocatechol. 4-Fluorocyclohexadiene-cis,cis-1,2-diol-1-carboxylate + NAD+ <=> 4-Fluorocatechol + NADH + CO2 + H+ (R08113, EC 1.3.1.25). Catalysed by dihydroxycyclohexadiene carboxylate dehydrogenase: G5S34_06740.
